Clusters of the STRING functional association network
Organism: Streptomyces tsukubensis
Each line gives the genes, then the name.

OON82302.1, B1H18_05445, dnaK, OON81195.1, OON81204.1, OON81205.1, OON81462.1, clpP-2, clpP-3, htpG, OON80765.1, OON80775.1, clpP-4, clpP, clpX, hrcA, dnaJ, OON80606.1, msrA, OON80053.1, OON79592.1, groL, clpP-5, B1H18_19295, OON77412.1, OON76949.1, OON76738.1, clpB, OON74909.1, dnaJ-2, grpE, dnaK-2, groL-2, groS, OON72924.1, OON72742.1, clpS, OON72551.1, OON72521.1, OON72522.1, OON72078.1, OON71921.1, OON71777.1, OON71699.1, OON71659.1, OON71373.1 -> Mixed, incl. Protein folding, and Protein quality control for misfolded or incompletely synthesized proteins
dnaK, OON81195.1, clpP-2, clpP-3, htpG, OON80765.1, clpP-4, clpP, clpX, hrcA, dnaJ, OON80053.1, groL, clpP-5, B1H18_19295, OON77412.1, OON76949.1, clpB, OON74909.1, dnaJ-2, grpE, dnaK-2, groL-2, groS, clpS, OON72078.1, OON71921.1, OON71699.1, OON71659.1 -> Protein folding, and Protein quality control for misfolded or incompletely synthesized proteins
dnaK, OON81195.1, clpP-2, clpP-3, htpG, OON80765.1, clpP-4, clpP, clpX, hrcA, dnaJ, OON80053.1, groL, clpP-5, OON76949.1, clpB, OON74909.1, dnaJ-2, grpE, dnaK-2, groL-2, groS, OON71921.1, OON71659.1 -> Protein folding, and Protein quality control for misfolded or incompletely synthesized proteins
dnaK, htpG, hrcA, dnaJ, groL, OON76949.1, dnaJ-2, grpE, dnaK-2, groL-2, groS -> Stress response, and Chaperone complex
dnaK, dnaJ-2, grpE, groL-2, groS -> De novo post-translational protein folding, and Chaperone DnaK
htpG, dnaJ, groL, OON76949.1, dnaK-2 -> ATP-dependent protein folding chaperone, and DnaJ domain
clpP-2, clpP-3, clpP-4, clpP, clpX, OON80053.1, OON71659.1 -> Clp protease, and Clp ATPase, C-terminal
OON82302.1, B1H18_05445, OON80775.1, OON80606.1, msrA, OON79592.1, OON76738.1, OON72924.1, OON72742.1, OON72551.1, OON72521.1, OON72522.1, OON71777.1, OON71373.1 -> Mixed, incl. Thioredoxin domain, and Heavy-metal-associated domain
OON82302.1, OON80606.1, msrA, OON72924.1, OON71777.1, OON71373.1 -> Mixed, incl. Oxidoreductase activity, acting on a sulfur group of donors, disulfide as acceptor, and Thioredoxin
OON80810.1, OON79260.1, OON79272.1, OON76396.1, OON76398.1, OON76400.1, OON76476.1, OON76401.1, OON76402.1, OON76403.1, OON76404.1, OON76405.1, OON76406.1, OON76477.1, OON76408.1, pnp, rnj, OON72723.1 -> Mixed, incl. Signal peptidase, peptidase S26 , and RNA degradation
OON76396.1, OON76400.1, OON76476.1, OON76401.1, OON76402.1, OON76403.1, OON76404.1, OON76405.1, OON76406.1, OON76477.1, OON76408.1 -> Mixed, incl. Signal peptidase, peptidase S26 , and Magnesium-chelatase subunit ChlI-like
OON76400.1, OON76476.1, OON76401.1, OON76402.1, OON76403.1, OON76404.1 -> Signal peptidase, peptidase S26 , and NUDIX hydrolase
OON80810.1, OON79260.1, OON79272.1, OON76398.1, pnp, rnj, OON72723.1 -> Mixed, incl. S1 domain, and HDIG domain
OON82079.1, priA, OON82146.1, OON82352.1, OON82446.1, OON82353.1, OON82456.1, OON81920.1, OON81811.1, OON81269.1, OON81274.1, OON81275.1, topA, OON81050.1, OON80835.1, recO, dnaG, OON80977.1, OON80612.1, OON79221.1, OON79247.1, OON79251.1, OON79269.1, OON79270.1, rsmG, OON79273.1, OON79274.1, rnpA, dnaA, OON79279.1, recF, gyrB, gyrA, OON77611.1, OON77345.1, sbcD, dinB, ffs, OON75121.1, OON75135.1, OON75143.1, lexA, recX, recA, recR, polA, uvrB, uvrA, OON74161.1, OON74018.1, OON73296.1, mfd, OON72732.1, recD2, OON72405.1, OON71749.1, OON71693.1, radA, disA, OON71272.1 -> Mixed, incl. DNA replication, and Nucleotide excision repair
OON82079.1, priA, OON82146.1, OON82352.1, OON82446.1, OON82353.1, OON81920.1, OON81811.1, OON81269.1, OON81274.1, OON81275.1, topA, OON81050.1, OON80835.1, recO, dnaG, OON80977.1, OON80612.1, OON79221.1, OON79247.1, OON79251.1, OON79279.1, OON77611.1, OON77345.1, sbcD, dinB, ffs, OON75143.1, lexA, recX, recA, recR, polA, uvrB, uvrA, OON74161.1, OON74018.1, OON73296.1, mfd, OON72732.1, recD2, OON72405.1, radA, disA -> Mixed, incl. Mismatch repair, and DNA repair complex
OON82079.1, OON81920.1, OON81811.1, OON81269.1, OON81274.1, OON81275.1, topA, recO, OON80977.1, OON79221.1, OON79279.1, OON77345.1, sbcD, dinB, OON75143.1, lexA, recA, recR, polA, uvrB, uvrA, OON74161.1, OON73296.1, mfd, OON72732.1, recD2 -> Nucleotide excision repair, and DNA recombination
OON82079.1, OON81920.1, OON81269.1, OON81274.1, OON81275.1, topA, OON79221.1, OON79279.1, OON77345.1, sbcD, dinB, OON75143.1, lexA, recA, polA, OON74161.1, OON73296.1, recD2 -> Mixed, incl. UvrD-like DNA helicase, C-terminal, and DNA-directed DNA polymerase
OON81920.1, OON81269.1, OON81274.1, OON81275.1, topA, OON79221.1, OON79279.1, OON77345.1, sbcD, OON75143.1, polA, OON74161.1 -> Mixed, incl. DExx box DNA helicase domain superfamily, and DNA-directed DNA polymerase
OON81920.1, OON81269.1, topA, OON79279.1, OON77345.1, sbcD, polA -> Mixed, incl. DNA-directed DNA polymerase, and HRDC domain
OON81811.1, OON80977.1, uvrB, uvrA, mfd, OON72732.1 -> Excinuclease repair complex
priA, OON82146.1, OON81050.1, OON80835.1, dnaG, OON80612.1, OON79247.1, OON79251.1, OON77611.1, ffs, OON74018.1, OON72405.1 -> Mixed, incl. Primosome, and Exonuclease, RNase T/DNA polymerase III
OON82146.1, OON81050.1, OON80835.1, OON80612.1, OON72405.1 -> Exonuclease, RNase T/DNA polymerase III, and DNA polymerase complex
OON82456.1, OON79269.1, OON79270.1, rsmG, OON79273.1, OON79274.1, rnpA, dnaA, recF, gyrB, gyrA, OON75121.1, OON75135.1, OON71749.1, OON71693.1, OON71272.1 -> Mixed, incl. DNA negative supercoiling activity, and ParB/Sulfiredoxin
rsmG, OON79273.1, OON79274.1, rnpA, dnaA, recF, gyrB, gyrA, OON75121.1, OON75135.1, OON71749.1 -> Mixed, incl. DNA negative supercoiling activity, and Protein carrier chaperone
dnaA, recF, gyrB, gyrA, OON75121.1, OON75135.1 -> DNA negative supercoiling activity, and Regulation of DNA metabolic process
rsmG, OON79273.1, OON79274.1, rnpA, OON71749.1 -> Protein carrier chaperone, and RNA 5-end processing
OON82456.1, OON79269.1, OON79270.1, OON71693.1, OON71272.1 -> ParB/Sulfiredoxin, and AAA domain
OON82427.1, B1H18_09615, OON81055.1, OON81056.1, OON81057.1, OON81058.1, OON81059.1 -> Mixed, incl. Mismatch repair, and DNA restriction-modification system
OON82695.1, OON81702.1, OON81806.1, OON81878.1, ku, ku-2, OON81179.1, nth, OON80780.1, ligA, lig, nfo, ung, OON77049.1, OON77050.1, mutM, OON75988.1, OON73299.1, B1H18_28575, OON71702.1, OON71703.1, OON71653.1, ung-2, OON71295.1, OON71298.1 -> Base excision repair, and DNA ligase (ATP) activity
OON82695.1, OON81702.1, nth, OON80780.1, nfo, ung, OON77049.1, mutM, OON75988.1, OON73299.1, B1H18_28575, OON71702.1, OON71703.1, OON71653.1, ung-2, OON71295.1, OON71298.1 -> Base excision repair
OON81702.1, nth, nfo, ung, OON75988.1, OON73299.1, OON71653.1, ung-2 -> Exodeoxyribonuclease III activity, and Uracil-DNA glycosylase family 1
OON82695.1, OON80780.1, mutM, B1H18_28575, OON71702.1, OON71703.1 -> MutM-like, N-terminal
OON81806.1, OON81878.1, ku, ku-2, OON81179.1, OON77050.1 -> DNA ligase (ATP) activity, and Ku70/Ku80 beta-barrel domain
ruvB, ruvA, ruvC, OON82135.1, pdxT, pdxS, OON82138.1, OON82139.1, OON82413.1, OON82140.1, OON82142.1, OON72231.1, pdxH -> Mixed, incl. Pyridoxal phosphate metabolic process, and Holliday junction helicase complex
ruvB, ruvA, ruvC, OON82135.1, OON82138.1, OON82139.1, OON82413.1, OON82140.1 -> Mixed, incl. Holliday junction helicase complex, and Glycosyl transferase 4-like
B1H18_02600, B1H18_05330, OON81500.1, OON81069.1, OON81070.1, OON80767.1, OON80841.1, OON80958.1, OON80844.1, OON80845.1, OON80847.1, rnz, OON80851.1, OON80960.1, OON80853.1, ybeY, OON80855.1, OON80856.1, OON80857.1, era, OON80685.1, OON79628.1, OON77957.1, rsmH, trmB, OON75343.1, truA, OON72061.1 -> Mixed, incl. Metallo-beta-lactamase superfamily, and rRNA processing
B1H18_05330, OON81500.1, OON80767.1, era, OON80685.1, OON79628.1, OON77957.1, rsmH, trmB, OON75343.1, truA, OON72061.1 -> Mixed, incl. rRNA methyltransferase activity, and Methylglyoxal catabolic process
OON81500.1, era, rsmH, truA, OON72061.1 -> rRNA methyltransferase activity, and K Homology domain, type 2
B1H18_05330, OON80767.1, OON79628.1, OON77957.1, OON75343.1 -> Methylglyoxal catabolic process
B1H18_02600, OON80841.1, OON80958.1, OON80844.1, OON80845.1, OON80847.1, rnz, OON80851.1, OON80960.1, OON80853.1, ybeY, OON80855.1, OON80856.1, OON80857.1 -> Mixed, incl. rRNA processing, and YjbR
